Glutathione metabolism in Acetobacter syzygii

Class: Sulfur metabolism. Proteins placed by automatic annotation (unreviewed entries).

Member: gamma-glutamyltransferase (EC 2.3.2.2); glutathione gamma-glutamate hydrolase (EC 3.4.19.13). Genes: B9K05_00770 (A0A270BW23)
  an N-terminal (5-L-glutamyl)-[peptide] + an alpha-amino acid = 5-L-glutamyl amino acid + an N-terminal L-alpha-aminoacyl-[peptide] [RHEA:23904]
  glutathione + H2O = L-cysteinylglycine + L-glutamate [RHEA:28807]
  an S-substituted glutathione + H2O = an S-substituted L-cysteinylglycine + L-glutamate [RHEA:59468]
